AGORA2 Barnesiella viscericola DSM 18177: Propanoate metabolism
Organism: Barnesiella viscericola DSM 18177
5 reactions and 8 genes.

reaction | equation | compartment | EC | gene rule | PMID
Acetoacetyl Coenzyme A:Acetate Coa-Transferase | Acetoacetate + ATP + Coenzyme A => Acetoacetyl-CoA + AMP + Diphosphate | cytosol | 6.2.1.16 | unknown gene and (BARVI_RS07975 or BARVI_RS08965 or BARVI_RS01595) | -
Methylmalonyl-CoA mutase | Succinyl-CoA <=> (R)-methylmalonyl-CoA(5-) | cytosol | 5.4.99.2 | mutA [BARVI_RS01900] or scpA [BARVI_RS01895] | -
methylmalonyl-CoA epimerase | (R)-methylmalonyl-CoA(5-) <=> (S)-methylmalonyl-CoA(5-) | cytosol | 5.1.99.1 | mce [BARVI_RS04375] | -
Phosphate acetyltransferase | hydrogenphosphate + Propanoyl-CoA => Coenzyme A + Propanoyl phosphate | cytosol | 2.3.1.8 | pta [BARVI_RS09765] | -
Propionate kinase | ADP + Propanoyl phosphate <=> ATP + Propionate | cytosol | 2.7.2.1 | BARVI_RS09760 | -